MapMan bin: External stimuli response > temperature > cold response > cold sensor (COLD1)
Species: Cenchrus purpureus
Database: MapMan bin assignment (PLAZA 5.0)
Identifier: 26.4.3.1
Parent bin: External stimuli response > temperature > cold response

Genes assigned to this bin (3):
- GWHGAORA021567
- GWHGAORA062944
- GWHGAORA062966
